IMP biosynthesis via de novo pathway in Sporisorium reilianum SRZ2

Class: Purine metabolism. Proteins placed by automatic annotation (unreviewed entries).

Sub-pathway: IMP from 5-formamido-1-(5-phospho-D-ribosyl)imidazole-4-carboxamide
Step 1 of 1: IMP cyclohydrolase (EC 3.5.4.10); phosphoribosylaminoimidazolecarboxamide formyltransferase (EC 2.1.2.3). Genes: sr12314 (E6ZT60)
  IMP + H2O = 5-formamido-1-(5-phospho-D-ribosyl)imidazole-4-carboxamide [RHEA:18445]
  (6R)-10-formyltetrahydrofolate + 5-amino-1-(5-phospho-beta-D-ribosyl)imidazole-4-carboxamide = 5-formamido-1-(5-phospho-D-ribosyl)imidazole-4-carboxamide + (6S)-5,6,7,8-tetrahydrofolate [RHEA:22192]

Sub-pathway: N(2)-formyl-N(1)-(5-phospho-D-ribosyl)glycinamide from N(1)-(5-phospho-D-ribosyl)glycinamide (10-formyl THF route)
Step 1 of 1: phosphoribosylglycinamide formyltransferase 1 (EC 2.1.2.2). Genes: sr10148 (E6ZKM5)
  N(1)-(5-phospho-beta-D-ribosyl)glycinamide + (6R)-10-formyltetrahydrofolate = N(2)-formyl-N(1)-(5-phospho-beta-D-ribosyl)glycinamide + (6S)-5,6,7,8-tetrahydrofolate + H(+) [RHEA:15053]

Sub-pathway: 5-amino-1-(5-phospho-D-ribosyl)imidazole from N(2)-formyl-N(1)-(5-phospho-D-ribosyl)glycinamide
Step 1 of 2: phosphoribosylformylglycinamidine synthase (EC 6.3.5.3). Genes: sr13067 (E6ZYQ2)
  N(2)-formyl-N(1)-(5-phospho-beta-D-ribosyl)glycinamide + L-glutamine + ATP + H2O = 2-formamido-N(1)-(5-O-phospho-beta-D-ribosyl)acetamidine + L-glutamate + ADP + phosphate + H(+) [RHEA:17129]
Step 2 of 2: phosphoribosylformylglycinamidine cyclo-ligase (EC 6.3.3.1); phosphoribosylamine--glycine ligase (EC 6.3.4.13). Genes: sr12106 (E6ZLN7)
  2-formamido-N(1)-(5-O-phospho-beta-D-ribosyl)acetamidine + ATP = 5-amino-1-(5-phospho-beta-D-ribosyl)imidazole + ADP + phosphate + H(+) [RHEA:23032]
  5-phospho-beta-D-ribosylamine + glycine + ATP = N(1)-(5-phospho-beta-D-ribosyl)glycinamide + ADP + phosphate + H(+) [RHEA:17453]

Sub-pathway: 5-amino-1-(5-phospho-D-ribosyl)imidazole-4-carboxylate from 5-amino-1-(5-phospho-D-ribosyl)imidazole (carboxylase route)
Step 1 of 1: phosphoribosylaminoimidazole carboxylase (EC 4.1.1.21). Genes: sr12294 (E6ZT40)
  5-amino-1-(5-phospho-D-ribosyl)imidazole-4-carboxylate + H(+) = 5-amino-1-(5-phospho-beta-D-ribosyl)imidazole + CO2 [RHEA:10792]

Sub-pathway: 5-amino-1-(5-phospho-D-ribosyl)imidazole-4-carboxamide from 5-amino-1-(5-phospho-D-ribosyl)imidazole-4-carboxylate
Step 2 of 2: adenylosuccinate lyase (EC 4.3.2.2). Genes: sr10871 (E6ZVD0)
  N(6)-(1,2-dicarboxyethyl)-AMP = fumarate + AMP [RHEA:16853]
  (2S)-2-[5-amino-1-(5-phospho-beta-D-ribosyl)imidazole-4-carboxamido]succinate = 5-amino-1-(5-phospho-beta-D-ribosyl)imidazole-4-carboxamide + fumarate [RHEA:23920]

Not placed at a step:
Other members. Genes: sr15604 (E6ZR28), sr16660 (E6ZW05)
